L-threonine biosynthesis in Frigoriflavimonas asaccharolytica

Class: Amino-acid biosynthesis. Proteins placed by automatic annotation (unreviewed entries).

Sub-pathway: L-threonine from L-aspartate
Step 1 of 5: aspartate kinase (EC 2.7.2.4). Genes: HNQ03_002199 (A0A8J8G8K4)
  L-aspartate + ATP = 4-phospho-L-aspartate + ADP [RHEA:23776]
Step 2 of 5: aspartate-semialdehyde dehydrogenase (EC 1.2.1.11). Genes: asd (HNQ03_001238, A0A8J8GA55)
  L-aspartate 4-semialdehyde + phosphate + NADP(+) = 4-phospho-L-aspartate + NADPH + H(+) [RHEA:24284]
